A KEGG organism pathway
Organism: Pseudomonas canadensis (Prokaryotes > Bacteria > other Gammaproteobacteria > Pseudomonas)
Genes are placed on KEGG's reference pathway by orthology. The organism may not use every step.

Reaction sequence 1 (genes listed for only part of it)
Step 1: L-Lysine => 5-Aminopentanamide. L-Lysine + Oxygen <=> 5-Aminopentanamide + CO2 + H2O (R00449, EC 1.13.12.2). Catalysed by lysine 2-monooxygenase: V6L78_06045.
Step 2: 5-Aminopentanamide => 5-Aminopentanoate. 5-Aminopentanamide + H2O <=> 5-Aminopentanoate + Ammonia (R02273, EC 3.5.1.30). Catalysed by 5-aminopentanamidase: V6L78_06040.
Step 3: 5-Aminopentanoate <=> 5-Oxopentanoate. 5-Aminopentanoate + 2-Oxoglutarate <=> 5-Oxopentanoate + L-Glutamate (R02274, EC 2.6.1.48). Catalysed by 4-aminobutyrate aminotransferase / (S)-3-amino-2-methylpropionate transaminase / 5-aminovalerate transaminase: gabT (V6L78_22530), V6L78_28985; 5-aminovalerate/4-aminobutyrate aminotransferase: gabT (V6L78_02445).
Step 4: 5-Oxopentanoate <=> Glutarate. 5-Oxopentanoate + NAD+ + H2O <=> Glutarate + NADH + H+ (R02401, EC 1.2.1.20). Catalysed by succinate-semialdehyde dehydrogenase / glutarate-semialdehyde dehydrogenase: gabD (V6L78_02450), V6L78_20065.
Step 5: Glutarate + 2-Oxoglutarate => (S)-2-Hydroxyglutarate + Succinate. Reaction R12216. No gene is listed for this step.
Step 6: (S)-2-Hydroxyglutarate => 2-Oxoglutarate. Reaction R12217. No gene is listed for this step.
Step 7: From the product of step 4: Glutarate => Glutaryl-CoA. Glutarate + Succinyl-CoA <=> Glutaryl-CoA + Succinate (R13035, EC 2.8.3.-). Catalysed by glutaryl-CoA transferase: V6L78_02710, V6L78_13315.
Step 8: Glutaryl-CoA => Crotonoyl-CoA. Glutaryl-CoA + Electron-transferring flavoprotein <=> Crotonoyl-CoA + Reduced electron-transferring flavoprotein + CO2 (R02488, EC 1.3.8.6). Catalysed by glutaryl-CoA dehydrogenase: V6L78_02715.
Step 9: Crotonoyl-CoA => (S)-3-Hydroxybutanoyl-CoA. (S)-3-Hydroxybutanoyl-CoA <=> Crotonoyl-CoA + H2O (R03026, EC 4.2.1.17). Catalysed by enoyl-CoA hydratase: V6L78_13305, V6L78_18745; 3-hydroxyacyl-CoA dehydrogenase / enoyl-CoA hydratase / 3-hydroxybutyryl-CoA epimerase: V6L78_11190; 3-hydroxyacyl-CoA dehydrogenase / enoyl-CoA hydratase / 3-hydroxybutyryl-CoA epimerase / enoyl-CoA isomerase: fadB (V6L78_26245).
Step 10: (S)-3-Hydroxybutanoyl-CoA <=> Acetoacetyl-CoA. (S)-3-Hydroxybutanoyl-CoA + NAD+ <=> Acetoacetyl-CoA + NADH + H+ (R01975, EC 1.1.1.35). Catalysed by 3-hydroxyacyl-CoA dehydrogenase / enoyl-CoA hydratase / 3-hydroxybutyryl-CoA epimerase: V6L78_11190; 3-hydroxyacyl-CoA dehydrogenase / enoyl-CoA hydratase / 3-hydroxybutyryl-CoA epimerase / enoyl-CoA isomerase: fadB.
Step 11: Acetoacetyl-CoA => Acetyl-CoA. 2 Acetyl-CoA <=> CoA + Acetoacetyl-CoA (R00238, EC 2.3.1.9). Catalysed by acetyl-CoA C-acetyltransferase: V6L78_00135, V6L78_11185, V6L78_17235, V6L78_18735, V6L78_23250.

Reaction sequence 2 (genes listed for only part of it)
Step 1: L-Lysine <=> D-Lysine (R00460, EC 5.1.1.10). Catalysed by amino-acid racemase: V6L78_18580.
Step 2: D-Lysine => 6-Amino-2-oxohexanoate. Reaction R13034. No gene is listed for this step.
Step 3: 6-Amino-2-oxohexanoate => Delta1-Piperideine-2-carboxylate. 6-Amino-2-oxohexanoate <=> Delta1-Piperideine-2-carboxylate + H2O (R04175). Non-enzymatic.
Step 4: Delta1-Piperideine-2-carboxylate => L-Pipecolate. L-Pipecolate + NADP+ <=> Delta1-Piperideine-2-carboxylate + NADPH + H+ (R02203, EC 1.5.1.21). Catalysed by delta1-piperideine-2-carboxylate reductase: V6L78_20930.
Step 5: L-Pipecolate => (S)-2,3,4,5-Tetrahydropyridine-2-carboxylate. (S)-2,3,4,5-Tetrahydropyridine-2-carboxylate <=> L-Pipecolate (R08414). Catalysed by L-pipecolate oxidase: V6L78_00630.
Step 6: (S)-2,3,4,5-Tetrahydropyridine-2-carboxylate => L-2-Aminoadipate 6-semialdehyde. Reaction R02317. No gene is listed for this step.
Step 7: L-2-Aminoadipate 6-semialdehyde <=> L-2-Aminoadipate (R13037). Catalysed by L-aminoadipate-semialdehyde dehydrogenase: V6L78_00635.
Step 8: L-2-Aminoadipate <=> 2-Oxoadipate. L-2-Aminoadipate + 2-Oxoglutarate <=> 2-Oxoadipate + L-Glutamate (R01939, EC 2.6.1.39). Catalysed by 2-aminoadipate transaminase: V6L78_08885.
Step 9: 2-Oxoadipate => (R)-2-Hydroxyglutarate. 2-Oxoadipate + Oxygen <=> (R)-2-Hydroxyglutarate + CO2 (R13011, EC 1.13.11.93). Catalysed by 2-oxoadipate dioxygenase/decarboxylase: V6L78_16855.
Step 10: (R)-2-Hydroxyglutarate => 2-Oxoglutarate. Reaction R13036. No gene is listed for this step.
Step 11: 2-Oxoglutarate => Succinate. Reaction R12216. No gene is listed for this step.

Further reactions
- [Dihydrolipoyllysine-residue succinyltransferase] S-glutaryldihydrolipoyllysine => Glutaryl-CoA. Glutaryl-CoA + Enzyme N6-(dihydrolipoyl)lysine <=> CoA + [Dihydrolipoyllysine-residue succinyltransferase] S-glutaryldihydrolipoyllysine (R02571, EC 2.3.1.61). Catalysed by 2-oxoglutarate dehydrogenase E2 component (dihydrolipoamide succinyltransferase): odhB (V6L78_25040).
- Enzyme N6-(dihydrolipoyl)lysine => Enzyme N6-(lipoyl)lysine. Enzyme N6-(dihydrolipoyl)lysine + NAD+ <=> Enzyme N6-(lipoyl)lysine + NADH + H+ (R07618, EC 1.8.1.4). Catalysed by dihydrolipoyl dehydrogenase: lpdA (V6L78_14790), lpdA (V6L78_25035).
- 5-Aminopentanal => 5-Aminopentanoate. 5-Aminopentanal + NAD+ + H2O <=> 5-Aminopentanoate + NADH + H+ (R12215, EC 1.2.1.19). Catalysed by aminobutyraldehyde dehydrogenase: V6L78_28620, V6L78_28645.
- 4-Trimethylammoniobutanoate => Carnitine. 4-Trimethylammoniobutanoate + 2-Oxoglutarate + Oxygen <=> Carnitine + Succinate + CO2 (R02397, EC 1.14.11.1). Catalysed by gamma-butyrobetaine dioxygenase: V6L78_05650.

Name of this pathway: Lysine degradation - Pseudomonas canadensis
KEGG pathway pcaa00310
Class: Metabolism > Amino acid metabolism

Modules complete in this genome
- Lysine degradation, bacteria, L-lysine => glutarate => succinate/acetyl-CoA (M00957)
